Organism: Listeria innocua Clip11262, genome GCF_000195795.1 (Bacilli); 7 of 10 orthologous groups of one pathway present.

- AcoB, Pyruvate/2-oxoglutarate/acetoin dehydrogenase complex, dehydrogenase (E1) component, beta subunit (COG0022; EC 1.2.4.1): LIN_RS05335 (WP_003722680.1, 325 aa), LIN_RS07195 (WP_003729885.1, 327 aa)
- AceF, Pyruvate/2-oxoglutarate dehydrogenase complex, dihydrolipoamide acyltransferase (E2) component (COG0508; EC 2.3.1.12): LIN_RS05340 (WP_010990728.1, 544 aa), LIN_RS07200 (WP_010991521.1, 416 aa)
- PorA, Pyruvate:ferredoxin oxidoreductase or related 2-oxoacid:ferredoxin oxidoreductase, alpha subunit (COG0674; EC 1.2.7.1): LIN_RS04225 (WP_010990629.1, 1216 aa)
- PorB, Pyruvate:ferredoxin oxidoreductase or related 2-oxoacid:ferredoxin oxidoreductase, beta subunit (COG1013; EC 1.2.7.1): LIN_RS04225 (WP_010990629.1, 1216 aa)
- PorG, Pyruvate:ferredoxin oxidoreductase or related 2-oxoacid:ferredoxin oxidoreductase, gamma subunit (COG1014; EC 1.2.7.1): LIN_RS04225 (WP_010990629.1, 1216 aa)
- AcoA, TPP-dependent pyruvate or acetoin dehydrogenase subunit alpha (COG1071; EC 1.2.4.1): LIN_RS05330 (WP_003727023.1, 371 aa), LIN_RS07190 (WP_003762136.1, 331 aa)
- PflD, Pyruvate-formate lyase (COG1882; EC 2.3.1.54): LIN_RS07360 (WP_010991535.1, 743 aa), LIN_RS10450 (WP_010991716.1, 759 aa)
Not found in this genome: PorD (COG1144), AceE (COG2609), PDC1 (COG3961)

Pathway or system: Pyruvate oxidation.
